# Cobalamin transport and metabolism - Montipora foliosa
KEGG pathway mfoo04980
Organism: Montipora foliosa (Eukaryotes > Animals > other Eumetazoa > Cnidarians)
Derived from the reference map by orthology, which does not show that the pathway is active here.
Only part of this genome's gene assignments is listed here.
Class: Organismal Systems > Digestive system

## Interactions and regulation (reference wiring, genes placed by orthology)
- 137969483 [ZNF143_76] is linked to 137981671 [THAP11] (relation type not given).
- 137975770 [MMAB] activates Cob(II)alamin by binding.
- Cobamide coenzyme activates 138012857 [MUT].
- Cobamide coenzyme binds 138000117 [MMAA].
- 138000117 [MMAA] binds 138012857 [MUT].
- Hydroxocobalamin/Cyanocobalamin/Methylcobalamin activates 137973327 [MMACHC] by binding.
- Cob(II)alamin binds 137967251 [MMADHC].
- Cob(II)alamin activates 137967251 [MMADHC] by binding.
- 137967251 [MMADHC] changes state to Cob(II)alamin.

## Genes
- 137978531: 5-methyltetrahydrofolate--homocysteine methyltransferase [K00548; EC 2.1.1.13]
- 137975770: cob(I)alamin adenosyltransferase [K00798; EC 2.5.1.17]
- 138012857: methylmalonyl-CoA mutase [K01847; EC 5.4.99.2]
- 137979486: lysosomal cobalamin transporter ABCD4-like isoform X1 [K05678; EC 7.6.2.8]
- 138000117: GTPase [K07588; EC 3.6.5.-]
- 137977742: LMBR1 domain-containing protein 1 [K14617]
- 137973327: cyanocobalamin reductase (cyanide-eliminating) / alkylcobalamin dealkylase [K14618; EC 1.16.1.6, 2.5.1.151]
- 137969483: zinc finger protein 143/76 [K20828]
- 137981671: THAP domain-containing protein 11 [K23211]
- 137967251: cobalamin trafficking protein CblD [K26006]
